(R)-pantothenate biosynthesis in Pseudooceanicola albus

Class: Cofactor biosynthesis. Proteins placed by automatic annotation (unreviewed entries).

Sub-pathway: (R)-pantoate from 3-methyl-2-oxobutanoate
Step 2 of 2: 2-dehydropantoate 2-reductase (EC 1.1.1.169). Genes: GR170_15770 (A0A6L7G4K2), GR170_22050 (A0A6L7G9Z9), GR170_25210 (A0A6L7GD14)
  (R)-pantoate + NADP(+) = 2-dehydropantoate + NADPH + H(+) [RHEA:16233]

Sub-pathway: (R)-pantothenate from (R)-pantoate and beta-alanine
Step 1 of 1: pantoate--beta-alanine ligase (AMP-forming) (EC 6.3.2.1); 3-methyl-2-oxobutanoate hydroxymethyltransferase (EC 2.1.2.11). Genes: panC (GR170_18445, A0A6L7G8B2)
  (R)-pantoate + beta-alanine + ATP = (R)-pantothenate + AMP + diphosphate + H(+) [RHEA:10912]
  (6R)-5,10-methylene-5,6,7,8-tetrahydrofolate + 3-methyl-2-oxobutanoate + H2O = 2-dehydropantoate + (6S)-5,6,7,8-tetrahydrofolate [RHEA:11824]
